Organism: Brachypodium distachyon
Source: MapMan bin assignment (PLAZA 5.0)

Genes assigned to this bin (4):
LOC100834104 LOC100837964 LOC100839005 LOC100846766

MapMan bin: Protein biosynthesis > organelle machinery > mitochondrial ribosome > large ribosomal subunit proteome > component mtRPL7/L12
Identifier: 17.7.1.1.8
Parent bin: Protein biosynthesis > organelle machinery > mitochondrial ribosome > large ribosomal subunit proteome
